Organism: Brassica oleracea
Source: MapMan bin assignment (PLAZA 5.0)

Genes assigned to this bin (5):
BolC3t14807H, BolC4t22671H, BolC4t28076H, BolC6t37313H, BolC8t50483H

MapMan bin: RNA processing > organelle machinery > plastidial mRNA stabilisation > ribonucleoprotein (CP29)
Identifier: 16.11.2.1
Parent bin: RNA processing > organelle machinery > plastidial mRNA stabilisation
